MapMan bin: Cell cycle organisation > cell cycle control > cyclin-dependent regulation > cyclin-dependent protein kinase complex > catalytic component CDKD
Species: Brassica oleracea
Database: MapMan bin assignment (PLAZA 5.0)
Identifier: 13.1.1.2.4
Parent bin: Cell cycle organisation > cell cycle control > cyclin-dependent regulation > cyclin-dependent protein kinase complex

Genes assigned to this bin (4):
BolC6t39093H, BolC6t39818H, BolC8t49466H, BolC8t51902H
